# Tdrd6
Organism: Rattus norvegicus (translated from human by orthology)
Identifier: D3ZXQ5

Regulation collected from pathway and interaction resources:
1. A0A0G2JSI8 regulates transcription of Tdrd6 [HTRIdb; PMID 20610535]